A KEGG organism pathway
Organism: Desmodus rotundus (common vampire bat) (Eukaryotes > Animals > Mammals > Chiroptera)
Derived from the reference map by orthology, which does not show that the pathway is active here.

## Genes
- NEU1 (112302308): sialidase-1 [K01186; EC 3.2.1.18]
- MAN2C1 (112301865): alpha-mannosidase 2C1 isoform X1 [K01191; EC 3.2.1.24]
- MANBA (112317770): LOW QUALITY PROTEIN: beta-mannosidase [K01192; EC 3.2.1.25]
- GBA1 (112316836): glucosylceramidase [K01201; EC 3.2.1.45]
- FUCA2 (112297098): plasma alpha-L-fucosidase [K01206; EC 3.2.1.51]
- FUCA1 (112299217): tissue alpha-L-fucosidase [K01206; EC 3.2.1.51]
- ENGASE (112298920): cytosolic endo-beta-N-acetylglucosaminidase [K01227; EC 3.2.1.96]
- AGA (112306764): N(4)-(beta-N-acetylglucosaminyl)-L-asparaginase isoform X1 [K01444; EC 3.5.1.26]
- GLB1 (112309561): beta-galactosidase isoform X1 [K12309; EC 3.2.1.23]
- MAN2B1 (112301548): lysosomal alpha-mannosidase isoform X1 [K12311; EC 3.2.1.24]
- MAN2B2 (112316680): epididymis-specific alpha-mannosidase [K12312; EC 3.2.1.24]
- NEU2 (112307884): sialidase-2 [K12357; EC 3.2.1.18]
- NEU4 (112308076): sialidase-4 [K12357; EC 3.2.1.18]
- NEU3 (112316086): sialidase-3 [K12357; EC 3.2.1.18]
- HEXA (112301768): beta-hexosaminidase subunit alpha [K12373; EC 3.2.1.52]
- HEXB (112307432): beta-hexosaminidase subunit beta [K12373; EC 3.2.1.52]
- HEXD (112298818): hexosaminidase D [K14459; EC 3.2.1.52]
- GBA2 (112304549): non-lysosomal glucosylceramidase [K17108; EC 3.2.1.45]

This pathway is Other glycan degradation - Desmodus rotundus (common vampire bat).
KEGG pathway dro00511
Class: Metabolism > Glycan biosynthesis and metabolism
